RNA biosynthesis > transcriptional regulation > AP2/ERF  transcription factor superfamily > transcription factor (AP2-RAV)
Panicum hallii, MapMan bin assignment (PLAZA 5.0)

Identifier: 15.5.7.5
Parent bin: RNA biosynthesis > transcriptional regulation > AP2/ERF  transcription factor superfamily

Genes assigned to this bin (5):
Pahal.3G122500 Pahal.3G192000 Pahal.5G196300 Pahal.5G468400 Pahal.5G468500
